MapMan bin: Vesicle trafficking > endocytic trafficking > ubiquitylated cargo adaptation > cargo deubiquitination > deubiquitinase (AMSH)
Species: Glycine max
Database: MapMan bin assignment (MapMan store resource 533)
Identifier: 22.3.2.2.1
Parent bin: Vesicle trafficking > endocytic trafficking > ubiquitylated cargo adaptation > cargo deubiquitination

Genes assigned to this bin (8):
- LOC100807282 (AMSH-like ubiquitin thioesterase 2)
- LOC100806201 (AMSH-like ubiquitin thioesterase 1)
- LOC100806590 (AMSH-like ubiquitin thioesterase 3)
- LOC100804754 (AMSH-like ubiquitin thioesterase 1)
- LOC100812784 (AMSH-like ubiquitin thioesterase 3)
- LOC102667454 (AMSH-like ubiquitin thioesterase 2)
- LOC100777366 (AMSH-like ubiquitin thioesterase 1)
- LOC100800636 (AMSH-like ubiquitin thioesterase 1)
